Pathway: C5-Branched dibasic acid metabolism - Strix uralensis (Ural owl)
KEGG pathway sura00660
Organism: Strix uralensis (Ural owl) (Eukaryotes > Animals > Birds > Strigiformes)
The steps and any description are KEGG's general ones. This genome's genes are matched to them by orthology.
Only part of this genome's gene assignments is listed here.
Class: Metabolism > Carbohydrate metabolism

## Reactions
* cis-Aconitate => Itaconate. cis-Aconitate <=> Itaconate + CO2 (R02243, EC 4.1.1.6). Catalysed by aconitate decarboxylase: ACOD1 (141939543), 141949362.
* (3S)-Citramalyl-CoA <=> Pyruvate. (3S)-Citramalyl-CoA <=> Acetyl-CoA + Pyruvate (R00237, EC 4.1.3.25). Catalysed by (S)-citramalyl-CoA lyase: CLYBL (141939500).
